Organism: Chenopodium quinoa
Source: MapMan bin assignment (MapMan store resource 546)

Genes assigned to this bin (2):
- aur62010804-ra
- aur62019801-ra

MapMan bin: External stimuli response > carbon dioxide > sensing and signalling > signal transducer kinase (HT1)
Identifier: 26.2.1.2
Parent bin: External stimuli response > carbon dioxide > sensing and signalling
